Photosynthesis > photophosphorylation > cytochrome b6/f complex > component PetL/VI
Oryza sativa Japonica Group, MapMan bin assignment (MapMan store resource 541)

Identifier: 1.1.2.6
Parent bin: Photosynthesis > photophosphorylation > cytochrome b6/f complex

Genes assigned to this bin (1):
- p12180|petl_orysj
